Organism: Dioscorea dumetorum
Source: MapMan bin assignment (PLAZA 5.0)

Genes assigned to this bin (1):
- DDU500G0235

MapMan bin: RNA processing > organelle machinery > RNA modification > C-to-U RNA editing > PPR-type RNA editing factor activities > RNA editing factor (MEF29)
Identifier: 16.11.3.3.4.22
Parent bin: RNA processing > organelle machinery > RNA modification > C-to-U RNA editing > PPR-type RNA editing factor activities
